iYL619_PCP (YeastsModels): Glycerolipid metabolism
Organism: Yarrowia lipolytica CLIB122
9 reactions and 17 genes.

1. D-Glyceraldehyde:NAD+ oxidoreductase
   D-Glyceraldehyde + H+ + NADH + Glycerol <=> NAD+  (cytoplasm)
   Genes: YALI0B01298g or YALI0C03025g or YALI0E00264g or YALI0F23793g

2. ATP:glycerone phosphotransferase
   ATP + Dihydroxyacetone => ADP + Dihydroxyacetone phosphate + H+  (cytoplasm)
   Genes: YALI0F01606g or YALI0F09273g

3. ATP:glycerol 3-phosphotransferase
   ATP + Glycerol => ADP + Glycerol 3-phosphate + H+  (cytoplasm)
   Genes: YALI0F00484g

4. glycerol 3-phosphate acyltransferase (glycerol 3-phosphate), yeast-specific
   0.02 Decanoyl-CoA (n-C10:0CoA) + 0.06 Dodecanoyl-CoA (n-C12:0CoA) + Glycerol 3-phosphate + 0.17 Hexadecenoyl-CoA (n-C16:1CoA) + 0.09 Octadecynoyl-CoA (n-C18:2CoA) + 0.24 Octadecenoyl-CoA (n-C18:1CoA) + 0.27 Palmitoyl-CoA (n-C16:0CoA) + 0.05 Stearoyl-CoA (n-C18:0CoA) + 0.1 Tetradecanoyl-CoA (n-C14:0CoA) => 0.01 1-Acyl-sn-glycerol 3-phosphate + CoA  (cytoplasm)
   Genes: YALI0C00209g

5. 1-Acyl-glycerol-3-phosphate acyltransferase, yeast-specific
   0.01 1-Acyl-sn-glycerol 3-phosphate + 0.02 Decanoyl-CoA (n-C10:0CoA) + 0.06 Dodecanoyl-CoA (n-C12:0CoA) + 0.17 Hexadecenoyl-CoA (n-C16:1CoA) + 0.09 Octadecynoyl-CoA (n-C18:2CoA) + 0.24 Octadecenoyl-CoA (n-C18:1CoA) + 0.27 Palmitoyl-CoA (n-C16:0CoA) + 0.05 Stearoyl-CoA (n-C18:0CoA) + 0.1 Tetradecanoyl-CoA (n-C14:0CoA) => CoA + 0.01 Phosphatidate, yeast-specific  (cytoplasm)
   Genes: YALI0E18964g or YALI0F10010g or YALI0F19514g

6. diacylglycerol pyrophosphate phosphatase, yeast-specific
   H2O + 0.01 Phosphatidate, yeast-specific => 0.01 1,2-Diacylglycerol, yeast-specific + Phosphate  (cytoplasm)
   Genes: YALI0D27016g

7. triglycerol synthesis
   0.01 1,2-Diacylglycerol, yeast-specific + 0.02 Decanoyl-CoA (n-C10:0CoA) + 0.06 Dodecanoyl-CoA (n-C12:0CoA) + 0.17 Hexadecenoyl-CoA (n-C16:1CoA) + 0.09 Octadecynoyl-CoA (n-C18:2CoA) + 0.24 Octadecenoyl-CoA (n-C18:1CoA) + 0.27 Palmitoyl-CoA (n-C16:0CoA) + 0.05 Stearoyl-CoA (n-C18:0CoA) + 0.1 Tetradecanoyl-CoA (n-C14:0CoA) => CoA + 0.01 triglyceride, yeast-specific  (cytoplasm)
   Genes: YALI0D07986g

8. Triacylglycerol lipase, yeast-specific
   H2O + 0.01 triglyceride, yeast-specific => 0.01 1,2-Diacylglycerol, yeast-specific + 0.02 Decanoate (n-C10:0) + 0.06 Dodecanoate (n-C12:0) + H+ + 0.27 Hexadecanoate (n-C16:0) + 0.17 Hexadecenoate (n-C16:1) + 0.05 octadecanoate (n-C18:0) + 0.24 octadecenoate (n-C18:1) + 0.09 octadecadienoate (n-C18:2) + 0.1 tetradecanoate (n-C14:0)  (cytoplasm)
   Genes: YALI0D17534g or YALI0D19184g or YALI0E31515g or YALI0F10010g

9. phosphatidylcholine-diacylglycerol acyltransferase
   1,2-Diacylglycerol, yeast-specific + Phosphatidylcholine, yeast-specific => 1-Acyl-sn-glycerol-3-phosphocholine, yeast-specific + triglyceride, yeast-specific  (cytoplasm)
   Genes: YALI0E16797g